Biosynthesis of DPAn-3-derived 13-series resolvins

Organism: Danio rerio
Source: Reactome R-DRE-9026403; GO: long-chain fatty acid biosynthetic process (GO:0042759)

Inferred computationally, by protein orthology, from the curated human pathway; names of forms and residue numbers follow that pathway's proteins.

Part of: Biosynthesis of DPAn-3 SPMs

PMID: 27704804, 28408222, 26236990, 21839682

Steps:

Reaction 1: ALOX5 oxidises 13(R)-HDPAn-3 to RvT1-4
Inputs: 13(R)-HDPAn-3 + O2
Outputs: RvT1-4
Compartment: cytosol
Enzyme or catalyst: ALOX5 (alox5a)(1-674), oxidoreductase activity, acting on single donors with incorporation of molecular oxygen (EC 1.13)
Where:
  13(R)-HDPAn-3 = (7Z,10Z,13R,14E,16Z,19Z)-13-hydroxydocosapentaenoate
  RvT1-4 = any of RvT1, RvT2, RvT3, RvT4
  RvT1 = resolvin T1(1-)
  RvT2 = resolvin T2(1-)
  RvT3 = resolvin T3(1-)
  RvT4 = resolvin T4(1-)
PMID: 27704804, 26236990, 28465323

Participating genes (1): alox5a